Inositol phosphate metabolism in unclassified Oscillospiraceae (metagenomic species pangenome msp_0240)
Subsystem of Gut microbiome atlas model msp_0240, a genome-scale metabolic model of unclassified Oscillospiraceae (metagenomic species pangenome msp_0240). It holds 3 reactions.
The model file names no subsystems; reactions are grouped by the subsystem or pathway that their identifiers have in BiGG, VMH, KEGG or MetaCyc, so a group may be only a fragment of its pathway.

- H2O + Inositol 1-phosphate → Phosphate + H+ + L-Inositol in the cytosol. myo-Inositol 1-phosphate phosphahydrolase (EC 3.1.3.25), no gene assigned.
- H2O + Inositol 4-phosphate → Phosphate + H+ + L-Inositol in the cytosol. myo-Inositol 4-phosphate phosphahydrolase (EC 3.1.3.25), no gene assigned.
- 2-Inosose → H2O + DKDI in the cytosol. 2,4,6/3,5-Pentahydroxycyclohexanone hydro-lyase (EC 4.2.1.44), no gene assigned.